Clusters of the STRING functional association network
Organism: Priestia flexa

Mixed, incl. Glyoxalase/Bleomycin resistance protein/Dioxygenase superfamily, and Antibiotic biosynthesis monooxygenase: BC359_13485, AQX55285.1, AQX55286.1, BC359_16180, AQX55692.1
Mixed, incl. Uncharacterised protein from bacillus cereus group, and Nitroreductase family: AQX54501.1, AQX54502.1, AQX54503.1, AQX56079.1, AQX56080.1
Mostly uncharacterized, incl. Amidine-lyase activity: AQX54682.1, AQX56452.1, AQX54683.1, AQX54684.1, AQX54685.1, AQX54686.1
Mixed, incl. Response to antibiotic, and Nuclease-related domain: AQX54821.1, AQX54823.1, AQX54824.1, AQX54825.1, AQX54826.1, AQX54887.1, AQX54889.1, AQX54890.1, thiT, AQX54892.1, AQX54893.1, AQX54894.1, AQX54895.1, AQX54896.1
Mixed, incl. Nitrogen utilization, and Serine aminopeptidase, S33: AQX54892.1, AQX54893.1, AQX54894.1, AQX54895.1, AQX54896.1
Mixed, incl. Nuclease-related domain, and Glucosamine 6-phosphate N-acetyltransferase activity: AQX54821.1, AQX54823.1, AQX54824.1, AQX54825.1, AQX54826.1
Mixed, incl. Bacterial regulatory helix-turn-helix protein, lysR family, and Cell death: AQX53883.1, brnQ-2, AQX54457.1, crcB, BC359_09300, AQX54695.1, AQX54696.1, AQX54697.1, AQX54698.1, AQX54798.1, AQX55371.1, AQX55391.1, AQX55392.1, AQX55395.1, AQX55396.1, BC359_16230, AQX55701.1, AQX55702.1, AQX55706.1, AQX55707.1
Mixed, incl. Bacterial regulatory helix-turn-helix protein, lysR family, and ubiE/COQ5 methyltransferase family: AQX53883.1, BC359_09300, AQX54695.1, AQX54696.1, AQX54697.1, AQX54698.1, AQX54798.1, AQX55371.1, BC359_16230, AQX55701.1, AQX55702.1, AQX55706.1, AQX55707.1
Mixed, incl. ubiE/COQ5 methyltransferase family, and Tricarboxylic acid metabolic process: BC359_16230, AQX55701.1, AQX55702.1, AQX55706.1, AQX55707.1
UvrD/REP helicase N-terminal domain, and 3-5 DNA helicase activity: BC359_11230, AQX55776.1, AQX56270.1, ligA, pcrA
Cell death, and Valine transport: brnQ-2, AQX55391.1, AQX55392.1, AQX55395.1, AQX55396.1
Mixed, incl. Glutathione metabolism, and Sodium ion transport: pepA, AQX54330.1, AQX54331.1, AQX54332.1, AQX54370.1, AQX54371.1, ggt, AQX54423.1, AQX54424.1, AQX54425.1, AQX54426.1, AQX54427.1, AQX54522.1, AQX54524.1, AQX54860.1, AQX54863.1, pxpB, AQX54865.1, AQX54866.1, pxpA, AQX55068.1, nhaC, AQX55177.1, AQX55430.1, nhaC-2, AQX55432.1, BC359_15825, AQX55629.1, AQX55630.1, pgsC, pgsB, AQX55652.1, AQX55653.1, AQX55654.1, pxpB-2, AQX55664.1, AQX55932.1, AQX55933.1, AQX56224.1, AQX56225.1
Mixed, incl. Glutathione metabolism, and Poly-gamma-glutamate hydrolase: pepA, AQX54330.1, AQX54331.1, AQX54332.1, ggt, AQX54423.1, AQX54424.1, AQX54425.1, AQX54426.1, AQX54427.1, AQX54524.1, AQX54860.1, AQX54863.1, pxpB, AQX54865.1, AQX54866.1, pxpA, AQX55177.1, BC359_15825, AQX55629.1, AQX55630.1, pgsC, pgsB, AQX55652.1, AQX55653.1, AQX55654.1, pxpB-2
Mixed, incl. Glutathione metabolism, and Allophanate hydrolase subunit 1: pepA, AQX54330.1, AQX54331.1, AQX54332.1, ggt, AQX54524.1, AQX54860.1, AQX54863.1, pxpB, AQX54865.1, AQX54866.1, pxpA, AQX55177.1, BC359_15825, AQX55629.1, AQX55630.1, pgsC, pgsB, AQX55652.1, AQX55653.1, AQX55654.1, pxpB-2
Mixed, incl. Omega peptidase activity, and Capsule organization: pepA, AQX54330.1, AQX54331.1, AQX54332.1, ggt, AQX54524.1, AQX55177.1, BC359_15825, AQX55629.1, AQX55630.1, pgsC, pgsB
Omega peptidase activity, and Metalloaminopeptidase activity: pepA, ggt, AQX54524.1, AQX55177.1, AQX55629.1
Mixed, incl. LamB/YcsF family, and Allophanate hydrolase subunit 1: AQX54860.1, AQX54863.1, pxpB, AQX54865.1, AQX54866.1, pxpA, AQX55652.1, AQX55653.1, AQX55654.1, pxpB-2
Mixed, incl. LamB/YcsF family, and Allophanate hydrolase subunit 1: AQX54863.1, pxpB, AQX54865.1, AQX54866.1, pxpA
Mixed, incl. Poly-gamma-glutamate hydrolase, and Small Multidrug Resistance protein: AQX54423.1, AQX54424.1, AQX54425.1, AQX54426.1, AQX54427.1
Mixed, incl. DNA replication termination, and PD-(D/E)XK nuclease superfamily: AQX55198.1, AQX55863.1, AQX55864.1, sbcD, addA
Mixed, incl. Peptidase dimerisation domain, and Amino acid:sodium symporter activity: AQX54370.1, AQX54371.1, AQX54522.1, AQX55068.1, nhaC, AQX55664.1, AQX55932.1, AQX55933.1, AQX56224.1, AQX56225.1
Dicarboxylic acid transport, and Na+/H+ antiporter family: AQX54370.1, AQX54371.1, AQX54522.1, AQX55068.1, nhaC
Mostly uncharacterized, incl. Sodium:dicarboxylate symporter family, and ZIP Zinc transporter: AQX53934.1, BC359_07505, AQX56422.1, AQX54173.1, AQX54174.1, AQX54232.1, zupT, AQX54620.1, AQX54621.1, AQX54622.1, AQX54623.1, AQX54624.1, AQX54625.1, BC359_10380, AQX54676.1, xylE, AQX54700.1, AQX54701.1, AQX55122.1, AQX55123.1, BC359_13005, AQX55130.1, AQX55131.1, AQX55290.1, AQX55434.1, AQX55435.1, AQX55436.1, AQX55438.1, AQX55712.1, AQX55713.1, BC359_18445, AQX56072.1, AQX56073.1
Mixed, incl. Sodium:dicarboxylate symporter family, and ZIP Zinc transporter: AQX53934.1, AQX54232.1, zupT, AQX54620.1, AQX54621.1, AQX54622.1, AQX54623.1, AQX54624.1, AQX54625.1, AQX55122.1, AQX55123.1, AQX55290.1, AQX55434.1, AQX55435.1, AQX55436.1, AQX55438.1, AQX55712.1, AQX55713.1, BC359_18445, AQX56072.1, AQX56073.1
Mixed, incl. ZIP Zinc transporter, and Oxidoreductase activity, acting on paired donors, with incorporation or reduction of molecular oxygen, NAD(P)H as one donor, and incorporation of one atom of oxygen: AQX53934.1, zupT, AQX55122.1, AQX55123.1, AQX55434.1, AQX55435.1, AQX55436.1, AQX55438.1, BC359_18445, AQX56072.1, AQX56073.1
Mixed, incl. Oxidoreductase activity, acting on paired donors, with incorporation or reduction of molecular oxygen, NAD(P)H as one donor, and incorporation of one atom of oxygen, and Amidohydrolase family: AQX53934.1, AQX55122.1, AQX55123.1, BC359_18445, AQX56072.1, AQX56073.1
ZIP Zinc transporter, and Helix_turn_helix multiple antibiotic resistance protein: zupT, AQX55434.1, AQX55435.1, AQX55436.1, AQX55438.1
Mixed, incl. Sodium:dicarboxylate symporter family, and Symporter activity: AQX54232.1, AQX54620.1, AQX54621.1, AQX54622.1, AQX54623.1, AQX54624.1, AQX54625.1, AQX55290.1, AQX55712.1, AQX55713.1
Mixed, incl. Cellular response to DNA damage stimulus: AQX54620.1, AQX54621.1, AQX54622.1, AQX54624.1, AQX54625.1
Mixed, incl. Amino acid permease, and Sugar (and other) transporter: BC359_07505, AQX56422.1, AQX54173.1, AQX54174.1, BC359_10380, AQX54676.1, xylE, AQX54700.1, AQX54701.1, BC359_13005, AQX55130.1, AQX55131.1
Mixed, incl. Amino acid permease, and Negative regulation of sporulation: BC359_07505, AQX56422.1, AQX54173.1, AQX54174.1, AQX54700.1, AQX54701.1
Mixed, incl. Amino acid permease, and Sugar (and other) transporter: BC359_10380, AQX54676.1, xylE, BC359_13005, AQX55130.1, AQX55131.1
Mostly uncharacterized, incl. Flavodoxin, and PGAP1-like protein: AQX53411.1, AQX53412.1, AQX53413.1, AQX53414.1, BC359_16045, AQX55669.1, AQX55670.1, AQX55671.1, AQX55675.1, AQX56059.1, AQX56060.1
Mixed, incl. Flavodoxin, and PGAP1-like protein: AQX53414.1, BC359_16045, AQX55669.1, AQX55670.1, AQX55671.1
Mixed, incl. Response to pH, and Family of unknown function (DUF5381): AQX53289.1, AQX53290.1, AQX56405.1, AQX53733.1, AQX54335.1, AQX55085.1, AQX55142.1, AQX55143.1, AQX55461.1, AQX55522.1, AQX55523.1, AQX55524.1, AQX55525.1, AQX56514.1, AQX55526.1, AQX55527.1, pepF-2, cls-3, AQX55800.1, AQX56162.1
Mixed, incl. Response to pH, and Phospholipase_D-nuclease N-terminal: AQX53289.1, AQX53290.1, AQX56405.1, AQX53733.1, AQX54335.1, AQX55085.1, AQX55142.1, AQX55143.1, AQX55461.1, AQX55524.1, pepF-2, cls-3, AQX55800.1, AQX56162.1
Response to pH, and Major Facilitator Superfamily: AQX54335.1, AQX55142.1, AQX55143.1, AQX55461.1, AQX55524.1, AQX56162.1
Mixed, incl. Phospholipase_D-nuclease N-terminal, and PhoU domain: AQX56405.1, AQX53733.1, AQX55085.1, pepF-2, cls-3, AQX55800.1
Mixed, incl. Family of unknown function (DUF5381), and FAD binding domain: AQX55522.1, AQX55523.1, AQX55525.1, AQX56514.1, AQX55526.1, AQX55527.1
Mixed, incl. Molecular adaptor activity, and Iron-sulphur cluster biosynthesis: AQX53886.1, AQX53887.1, AQX53888.1, mecA, AQX54900.1, AQX55513.1, AQX55514.1, AQX55515.1
